One subsystem of EMBL GEMs Lonsdalea quercina subsp quercina ATCC 29281, a genome-scale metabolic model of Lonsdalea quercina subsp quercina ATCC 29281: 3 reactions and 1 gene.
The model file names no subsystems; reactions are grouped by the subsystem or pathway that their identifiers have in BiGG, VMH, KEGG or MetaCyc, so a group may be only a fragment of its pathway.

1. Fatty acid  CoA ligase  hexadecanoate, EC 6.2.1.3
   ATP + CoA + Hexadecanoate (n-C16:0) -> AMP + Palmitoyl-CoA (n-C16:0CoA) + Diphosphate  (cytosol)
   Genes: BLU64_RS09180

2. Fatty acid  CoA ligase  hexadecenoate
   ATP + CoA + Hexadecenoate (n-C16:1) -> AMP + Hexadecenoyl-CoA (n-C16:1CoA) + Diphosphate  (cytosol)
   Genes: BLU64_RS09180

3. Fatty acid  CoA ligase  octadecenoate
   ATP + CoA + Octadecenoate (n-C18:1) -> AMP + Octadecenoyl-CoA (n-C18:1CoA) + Diphosphate  (cytosol)
   Genes: BLU64_RS09180

Subsystem: Fatty acid activation